EMBL GEMs Oceanibacterium hippocampi CECT 7691: Propanoate metabolism
Organism: Oceanibacterium hippocampi CECT 7691
3 reactions and 4 genes.
The model file names no subsystems; reactions are grouped by the subsystem or pathway that their identifiers have in BiGG, VMH, KEGG or MetaCyc, so a group may be only a fragment of its pathway.

reaction | equation | compartment | EC | gene rule | PMID
ACS2: Acetyl-CoA synthase (propionate) | ATP + CoA + Propionate (n-C3:0) -> AMP + Propanoyl-CoA + Diphosphate | cytosol | 6.2.1.17 | WP_085884095.1 or WP_085885030.1 | -
PPCOAC: Propionyl-CoA carboxylase | ATP + Bicarbonate + Propanoyl-CoA -> ADP + H+ + (S)-Methylmalonyl-CoA + Phosphate | cytosol | 6.4.1.3 | WP_085884882.1 | -
MMTSAO: (S)-Methylmalonate semialdehyde:NAD+ oxidoreductase (CoA-propanoylating) | CoA + NAD+ + (S)-Methylmalonate semialdehyde -> CO2 + NADH + Propanoyl-CoA | cytosol | 1.2.1.27 | WP_085881609.1 | -

Genes: WP_085884095.1, WP_085885030.1, WP_085881609.1, WP_085884882.1